Organism: Papilio xuthus. Proteins placed by automatic annotation (unreviewed entries).

Sub-pathway: 5-aminolevulinate from glycine
Step 1 of 1: 5-aminolevulinate synthase (EC 2.3.1.37). Genes: I4DJ23
  succinyl-CoA + glycine + H(+) = 5-aminolevulinate + CO2 + CoA [RHEA:12921]

Sub-pathway: coproporphyrinogen-III from 5-aminolevulinate
Step 1 of 4: porphobilinogen synthase (EC 4.2.1.24). Genes: RR46_08833 (A0A194PRJ6), RR46_08834 (A0A194PW64)
  2 5-aminolevulinate = porphobilinogen + 2 H2O + H(+) [RHEA:24064]
Step 3 of 4: uroporphyrinogen-III synthase (EC 4.2.1.75). Genes: RR46_05741 (A0A194PP16)
  hydroxymethylbilane = uroporphyrinogen III + H2O [RHEA:18965]
Step 4 of 4: uroporphyrinogen decarboxylase (EC 4.1.1.37). Genes: RR46_05206 (A0A194Q8Z8)
  uroporphyrinogen III + 4 H(+) = coproporphyrinogen III + 4 CO2 [RHEA:19865]

Sub-pathway: protoporphyrin-IX from protoporphyrinogen-IX
Step 1 of 1: protoporphyrinogen oxidase (EC 1.3.3.4). Genes: RR46_02078 (A0A194QIV2)
  protoporphyrinogen IX + 3 O2 = protoporphyrin IX + 3 H2O2 [RHEA:25576]

Not placed at a step:
Other members. Genes: RR46_06511 (A0A194QEI1), RR46_01791 (A0A194QH33), RR46_03939 (A0A194QHW6)

Pathway: protoporphyrin-IX biosynthesis (porphyrin-containing compound metabolism) in Papilio xuthus.
